# Nucleotide excision repair - Desulfitobacterium dehalogenans
KEGG pathway ddh03420
Organism: Desulfitobacterium dehalogenans (Prokaryotes > Bacteria > Clostridia > Desulfitobacterium)
Derived from the reference map by orthology, which does not show that the pathway is active here.
Class: Genetic Information Processing > Replication and repair

Nucleotide excision repair (NER) is a mechanism to recognize and repair bulky DNA damage caused by compounds, environmental carcinogens, and exposure to UV-light. In humans hereditary defects in the NER pathway are linked to at least three diseases: xeroderma pigmentosum (XP), Cockayne syndrome (CS), and trichothiodystrophy (TTD). The repair of damaged DNA involves at least 30 polypeptides within two different sub-pathways of NER known as transcription-coupled repair (TCR-NER) and global genome repair (GGR-NER). TCR refers to the expedited repair of lesions located in the actively transcribed strand of genes by RNA polymerase II (RNAP II). In GGR-NER the first step of damage recognition involves XPC-hHR23B complex together with XPE complex (in prokaryotes, uvrAB complex). The following steps of GGR-NER and TCR-NER are similar.

## Genes
  Desde_0100: transcription-repair coupling factor Mfd [K03723; EC 5.6.2.4]
  Desde_4047: Excinuclease ABC subunit
  Desde_4048: Excinuclease ABC subunit
  Desde_2509: Excinuclease ABC subunit
